Inhibition of voltage gated Ca2+ channels via Gbeta/gamma subunits

Organism: Mus musculus
Source: Reactome R-MMU-997272

Inferred computationally, by protein orthology, from the curated human pathway; names of forms and residue numbers follow that pathway's proteins.

Parent pathway: Activation of GABAB receptors

References, PMID: 20655481, 20655490

Steps in order:

Step 1. Association of GABA B receptor with G protein beta-gamma subunits
Reaction: GABBR1:GABBR2:GABA + G-protein beta-gamma complex => GABA B receptor G-protein beta-gamma complex
Location: plasma membrane
Catalysed by: GABBR1:GABBR2:GABA, G protein-coupled GABA receptor activity
Where:
  GABBR1:GABBR2:GABA = complex of GABBR1:GABBR2, GABA
  GABBR1:GABBR2 = complex of GABBR2, GABBR1
  GABA = gamma-aminobutyric acid zwitterion
  G-protein beta-gamma complex = complex of GNB, G-protein gamma subunit
  GNB = any of Gnb1, Gnb2, Gnb3, Gnb4, Gnb5
  G-protein gamma subunit = any of Gng2, GNG3, GNG4, GNG5, GNG7, GNG8, GNGT2, GNG10, GNG11, GNG12, Gng13, GNGT1
  GABA B receptor G-protein beta-gamma complex = complex of GABBR1:GABBR2:GABA, G-protein beta-gamma complex
References, PMID: 20453851
Follows, from another pathway: GABAB heterodimeric receptor binds GABA (in GABA B receptor activation)
Next: step 2

Step 2. Binding of Gbeta/gamma to GIRK/Kir3 channels
Reaction: GABA B receptor G-protein beta-gamma complex + Kir heterotetramers => GABA B receptor G-protein beta-gamma and Kir3 channel complex
Location: plasma membrane
Catalysed by: GABBR1:GABBR2:GABA, G protein-coupled GABA receptor activity
Where:
  Kir heterotetramers = any of Kir2.1:Kirx.x heterotetramer, Kir3 heterotetramer, Kir4.1:Kir5.1 heterotetramer, Kir4.2:Kir5.1 heterotetramer
  Kir2.1:Kirx.x heterotetramer = complex of 2 Kirx.x that interacts with Kir2.1, 2 KCNJ2
  Kirx.x that interacts with Kir2.1 = any of KCNJ10, KCNJ12, KCNJ4, KCNJ16
  Kir3 heterotetramer = complex of 4 Kir3.x channels
  Kir3.x channels = any of KCNJ3, KCNJ6, KCNJ9, KCNJ5
  Kir4.1:Kir5.1 heterotetramer = complex of 2 KCNJ16, 2 KCNJ10
  Kir4.2:Kir5.1 heterotetramer = complex of 2 KCNJ16, 2 KCNJ15
  GABA B receptor G-protein beta-gamma and Kir3 channel complex = complex of GABA B receptor G-protein beta-gamma complex, Kir heterotetramers
References, PMID: 20655490
Follows, from another pathway: GABAB heterodimeric receptor binds GABA (in GABA B receptor activation)
Next: step 3

Step 3. Activation of GIRK/Kir3 Channels
Reaction: K+ [cytosol] => K+ [extracellular region]
Catalysed by: GABA B receptor G-protein beta-gamma and Kir3 channel complex [plasma membrane], G-protein activated inward rectifier potassium channel activity (active unit: Kir heterotetramers)
References, PMID: 17185339

Genes (29): Gabbr1, Gabbr2, Gnb1, Gnb2, Gnb3, Gnb4, Gnb5, Gng10, Gng11, Gng12, Gng13, Gng2, Gng3, Gng4, Gng5, Gng7, Gng8, Gngt1, Gngt2, Kcnj10, Kcnj12, Kcnj15, Kcnj16, Kcnj2, Kcnj3, Kcnj4, Kcnj5, Kcnj6, Kcnj9